Reactions with no subsystem in Lawsonella clevelandensis X1036
Subsystem of EMBL GEMs Lawsonella clevelandensis X1036, a genome-scale metabolic model of Lawsonella clevelandensis X1036. It holds 13 reactions and 6 genes.

- (S)-3-Hydroxydodecanoyl-CoA <=> H2O + Trans Dodec 2 enoyl CoA in the cytosol. 3 hydroxyacyl CoA dehydratase  3 hydroxydodecanoyl CoA, encoded by WP_053979188.1.
- Reduced FMN + NADP+ => FMN + H+ + NADPH in the cytosol. NAD(P)H-flavin oxidoreductase (EC 1.5.1.39), no gene assigned.
- Oxidized glutathione + 2 H2O <=> 2 Reduced glutathione + Hydrogen peroxide in the extracellular space. Glutathione peroxidase, encoded by IY73_RS03585.
- H+ + Bicarbonate <=> Carbonic acid in the cytosol. Carboxylic acid dissociation, no gene assigned.
- Acetoacetyl-CoA + H+ + NADH <=> NAD+ + S 3 Hydroxybutyryl CoA in the cytosol. 3 hydroxyacyl CoA dehydrogenase  acetoacetyl CoA, no gene assigned.
- S 3 Hydroxybutyryl CoA <=> Crotonoyl-CoA + H2O in the cytosol. 3 hydroxyacyl CoA dehydratase  3 hydroxybutanoyl CoA, encoded by WP_053979188.1.
- 2-Hydroxyhepta-2-4-dienedioate <=> 2-Oxohept-3-ene-1,7-dioate in the cytosol. 2-hydroxyhepta-2,4-diene-1,7-dioate isomerase, no gene assigned.
- (S)-2-Acetolactate + H+ + NADPH => (R)-2,3-Dihydroxy-3-methylbutanoate + NADP+ in the cytosol. Acetohydroxy acid isomeroreductase (EC 1.1.1.86), encoded by ilvC.
- Nicotinate D-ribonucleotide + Diphosphate <=> H+ + Nicotinate + 5-Phospho-alpha-D-ribose 1-diphosphate in the cytosol. Nicotinate phosphoribosyltransferase, encoded by IY73_RS06560.
- 3-Phospho-D-glycerate <=> D-Glycerate 2-phosphate in the cytosol. Phosphoglycerate mutase (EC 5.4.2.12), encoded by IY73_RS06855.
- D-Glucose 6-phosphate + H2O => D-Glucose + Phosphate in the cytosol. PPGKr (EC 3.1.3.9), encoded by ppgK.
- 2 Reduced glutathione + S-Sulfo-L-cysteine <=> L-Cysteine + Oxidized glutathione + H+ + Sulfite in the cytosol. SCYSSL, no gene assigned.
- 0.000215957 10-Formyltetrahydrofolate + 0.497466 L-Alanine + 0.000215957 S-Adenosyl-L-methionine + 0.286451 L-Arginine + 0.233442 L-Asparagine + 0.233442 L-Aspartate + 52.4155 ATP + 0.00504062 Calcium + 0.00504062 Chloride + 0.000557809 CoA + 9.68419e-05 Co2+ + 0.129292 CTP + 0.000686609 Cu2+ + 0.0886878 L-Cysteine + 0.0253397 DATP + 0.0261638 DCTP + 0.0261638 DGTP + 0.0253397 DTTP + 0.000215957 FAD + 0.00650293 Fe2+ + 0.00756142 Fe3+ + 0.254849 L-Glutamine + 0.254849 L-Glutamate + 0.59329 Glycine + 0.208303 GTP + 47.0666 H2O + 0.0917461 L-Histidine + 0.281354 L-Isoleucine + 0.189029 Potassium + 0.436303 L-Leucine + 0.332324 L-Lysine + 0.148832 L-Methionine + 0.00840103 Magnesium + 0.000215957 5,10-Methylenetetrahydrofolate + 0.000669178 Mn2+ + 9.68419e-05 Menaquinol 8 + 0.00177318 NAD+ + 0.000432883 NADP+ + 0.179414 L-Phenylalanine + 0.214074 L-Proline + 0.000215957 Pyridoxal 5'-phosphate + 0.000215957 Riboflavin + 0.208977 L-Serine + 0.004201 Sulfate + 0.000215957 5,6,7,8-Tetrahydrofolate + 0.000215957 Thiamine diphosphate + 0.245675 L-Threonine + 0.0550478 L-Tryptophan + 0.133541 L-Tyrosine + 0.0968419 Undecaprenyl-diphospho-N-acetylmuramoyl-(N-acetylglucosamine)-L-ala-D-glu-meso-2,6-diaminopimeloyl-D-ala-D-ala + 0.139553 UTP + 0.409798 L-Valine + 0.000330231 Zinc => 52.2462 ADP + 52.2462 H+ + 52.242 Phosphate + 0.749462 Diphosphate in the cytosol. Biomass reaction, no gene assigned.

Genes: WP_053979188.1, IY73_RS03585, ilvC, IY73_RS06560, IY73_RS06855, ppgK